Pathway: Vancomycin resistance - Nocardioides coralli
KEGG pathway ncq01502
Organism: Nocardioides coralli (Prokaryotes > Bacteria > Actinomycetota > Nocardioides)
Genes are placed on KEGG's reference pathway by orthology. The organism may not use every step.
Class: Human Diseases > Drug resistance: antimicrobial

Genes:
  K6T13_11850: D-alanine--D-alanine ligase [K01921; EC 6.3.2.4]
  alr (K6T13_14010): alanine racemase [K01775; EC 5.1.1.1]
  K6T13_10675: UDP-N-acetylmuramoyl-tripeptide--D-alanyl-D-alanine ligase [K01929; EC 6.3.2.10]
  mraY (K6T13_10670): phospho-N-acetylmuramoyl-pentapeptide-transferase [K01000; EC 2.7.8.13]
  murG (K6T13_10655): undecaprenyldiphospho-muramoylpentapeptide beta-N-acetylglucosaminyltransferase [K02563; EC 2.4.1.227]
